Transport, extracellular in Neisseria gonorrhoeae FA 1090
Subsystem of EMBL GEMs Neisseria gonorrhoeae FA 1090, a genome-scale metabolic model of Neisseria gonorrhoeae FA 1090. It holds 33 reactions and 17 genes.
The model file names no subsystems; reactions are grouped by the subsystem or pathway that their identifiers have in BiGG, VMH, KEGG or MetaCyc, so a group may be only a fragment of its pathway.

- Acetaldehyde [extracellular space] ⇌ Acetaldehyde [cytosol]. Acetaldehyde reversible transport, spontaneous (no gene).
- 2-Oxoglutarate [extracellular space] + H+ [extracellular space] ⇌ 2-Oxoglutarate [cytosol] + H+ [cytosol]. 2 oxoglutarate reversible transport via symport, encoded by YP_208535.1.
- L-Alanine [extracellular space] + H+ [extracellular space] ⇌ L-Alanine [cytosol] + H+ [cytosol]. L alanine reversible transport via proton symport, encoded by YP_208356.1 or YP_208818.1 or YP_208837.1.
- L-Alanine [extracellular space] + Sodium [extracellular space] → L-Alanine [cytosol] + Sodium [cytosol]. Alanine-Sodium symporter, encoded by YP_208837.1.
- D Arabinose [extracellular space] ⇌ D Arabinose [cytosol]. D arabinose reversible transport, no gene assigned.
- Butyrate (n-C4:0) [extracellular space] + H+ [extracellular space] ⇌ Butyrate (n-C4:0) [cytosol] + H+ [cytosol]. Butyrate transport via proton symport, reversible, no gene assigned.
- Benzoate [extracellular space] ⇌ Benzoate [cytosol]. Benzoate transport (diffusion), spontaneous (no gene).
- Choline [extracellular space] + H+ [extracellular space] ⇌ Choline [cytosol] + H+ [cytosol]. Choline transport via proton symport, encoded by YP_207679.1.
- CO2 [extracellular space] ⇌ CO2 [cytosol]. CO2 transporter via diffusion, spontaneous (no gene).
- H+ [extracellular space] + D-Lactate [extracellular space] ⇌ H+ [cytosol] + D-Lactate [cytosol]. D lactate transport via proton symport, encoded by YP_208503.1.
- D-Glucose [extracellular space] + H+ [extracellular space] → D-Glucose [cytosol] + H+ [cytosol]. D-glucose transport in via proton symport, encoded by YP_207312.1.
- Glycolate [extracellular space] + H+ [extracellular space] ⇌ Glycolate [cytosol] + H+ [cytosol]. Glycolate transport via proton symport, reversible, encoded by YP_208503.1.
- Glycine [extracellular space] + H+ [extracellular space] ⇌ Glycine [cytosol] + H+ [cytosol]. Glycine reversible transport via proton symport, encoded by YP_208837.1.
- Guanine [extracellular space] + H+ [extracellular space] → Guanine [cytosol] + H+ [cytosol]. Guanine reversible transport via proton symport, encoded by YP_208575.1.
- H2O [extracellular space] ⇌ H2O [cytosol]. H2O transport via diffusion, spontaneous (no gene).
- Hydrogen sulfide [extracellular space] ⇌ Hydrogen sulfide [cytosol]. H2St, spontaneous (no gene).
- H+ [extracellular space] + Hypoxanthine [extracellular space] → H+ [cytosol] + Hypoxanthine [cytosol]. Hypoxanthine reversible transport via proton symport, encoded by YP_208575.1.
- H+ [extracellular space] + Indole [extracellular space] ⇌ H+ [cytosol] + Indole [cytosol]. Indole transport via proton symport, reversible, encoded by YP_209086.1.
- H+ [extracellular space] + Potassium [extracellular space] → H+ [cytosol] + Potassium [cytosol]. Potassium reversible transport  via proton symport, encoded by YP_207395.1.
- H+ [extracellular space] + L-Lactate [extracellular space] ⇌ H+ [cytosol] + L-Lactate [cytosol]. L lactate reversible transport via proton symport, encoded by YP_208503.1.
- Sodium [cytosol] + H+ [extracellular space] → H+ [cytosol] + Sodium [extracellular space]. Sodium proton antiporter  HNA is 11, encoded by YP_207313.1.
- 2 Sodium [cytosol] + 3 H+ [extracellular space] → 3 H+ [cytosol] + 2 Sodium [extracellular space]. Sodium proton antiporter (H:NA is 1.5), encoded by YP_209036.1.
- Nicotinamide [extracellular space] → Nicotinamide [cytosol]. Nicotinamide acid uptake, no gene assigned.
- Ammonium [extracellular space] ⇌ Ammonium [cytosol]. Ammonia reversible transport, spontaneous (no gene).
- Nitric oxide [extracellular space] ⇌ Nitric oxide [cytosol]. NO transport (diffusion), no gene assigned.
- O2 [extracellular space] ⇌ O2 [cytosol]. O2 transport  diffusion, spontaneous (no gene).
- H+ [extracellular space] + Phosphate [extracellular space] ⇌ H+ [cytosol] + Phosphate [cytosol]. Phosphate reversible transport via symport, encoded by YP_207533.1.
- Sodium [extracellular space] + L-Proline [extracellular space] → Sodium [cytosol] + L-Proline [cytosol]. Na+/Proline-L symporter, encoded by YP_208600.1.
- Sodium [extracellular space] + L-Serine [extracellular space] → Sodium [cytosol] + L-Serine [cytosol]. L-serine via sodium symport, encoded by YP_208980.1.
- Spermidine [cytosol] + H+ [extracellular space] → H+ [cytosol] + Spermidine [extracellular space]. Spermidine transport out via proton antiport, encoded by YP_208120.1.
- H+ [extracellular space] + Succinate [extracellular space] ⇌ H+ [cytosol] + Succinate [cytosol]. Succinate transport via proton symport, encoded by YP_208535.1.
- Sodium [extracellular space] + L-Threonine [extracellular space] → Sodium [cytosol] + L-Threonine [cytosol]. L-threonine  via sodium symport, encoded by YP_208980.1.
- Uracil [extracellular space] ⇌ Uracil [cytosol]. Uracil transport via facilated diffusion, encoded by YP_207732.1.

Genes: YP_208535.1, YP_208356.1, YP_208818.1, YP_208837.1, YP_207679.1, YP_208503.1, YP_207312.1, YP_208575.1, YP_209086.1, YP_207395.1, YP_207313.1, YP_209036.1, YP_207533.1, YP_208600.1, YP_208980.1, YP_208120.1, YP_207732.1